Organism: Hirondellea gigas. Proteins placed by automatic annotation (unreviewed entries).

Sub-pathway: UMP from uridine
Step 1 of 1: uridine/cytidine kinase (EC 2.7.1.48). Genes: A0A2P2I7F2
  uridine + ATP = UMP + ADP + H(+) [RHEA:16825]
  cytidine + ATP = CMP + ADP + H(+) [RHEA:24674]
Step 1 of 1: uridine/cytidine kinase (EC 2.7.1.48). Genes: A0A2P2I933, A0A6A7G0H8, A0A6A7G1M9
  cytidine + ATP = CMP + ADP + H(+) [RHEA:24674]
  uridine + ATP = UMP + ADP + H(+) [RHEA:16825]

Pathway: UMP biosynthesis via salvage pathway (pyrimidine metabolism) in Hirondellea gigas.
